# Terpenoid backbone biosynthesis - Thermococcus guaymasensis
KEGG pathway tgy00900
Organism: Thermococcus guaymasensis (Prokaryotes > Archaea > Methanobacteriota > Thermococcus)
Genes are placed on KEGG's reference pathway by orthology. The organism may not use every step.
Class: Metabolism > Metabolism of terpenoids and polyketides

Terpenoids, also known as isoprenoids, are a large class of natural products consisting of isoprene (C5) units. There are two biosynthetic pathways, the mevalonate pathway and the non-mevalonate pathway or the MEP/DOXP pathway, for the terpenoid building blocks: isopentenyl diphosphate (IPP) and dimethylallyl diphosphate (DMAPP). The action of prenyltransferases then generates higher-order building blocks: geranyl diphosphate (GPP), farsenyl diphosphate (FPP), and geranylgeranyl diphosphate (GGPP), which are the precursors of monoterpenoids (C10), sesquiterpenoids (C15), and diterpenoids (C20), respectively. Condensation of these building blocks gives rise to the precursors of sterols (C30) and carotenoids (C40). The MEP/DOXP pathway is absent in higher animals and fungi, but in green plants the MEP/DOXP and mevalonate pathways co-exist in separate cellular compartments. The MEP/DOXP pathway, operating in the plastids, is responsible for the formation of essential oil monoterpenes and linalyl acetate, some sesquiterpenes, diterpenes, and carotenoids and phytol. The mevalonate pathway, operating in the cytosol, gives rise to triterpenes, sterols, and most sesquiterpenes.

## C5 isoprenoid biosynthesis, mevalonate pathway, archaea (module M00849, complete in this genome)
1) Acetyl-CoA <=> Acetoacetyl-CoA. 2 Acetyl-CoA <=> CoA + Acetoacetyl-CoA (R00238, EC 2.3.1.9). Catalysed by acetyl-CoA C-acetyltransferase: X802_06240.
2) Acetoacetyl-CoA + Acetyl-CoA => (S)-3-Hydroxy-3-methylglutaryl-CoA. (S)-3-Hydroxy-3-methylglutaryl-CoA + CoA <=> Acetyl-CoA + H2O + Acetoacetyl-CoA (R01978, EC 2.3.3.10). Catalysed by hydroxymethylglutaryl-CoA synthase: X802_06245.
3) (S)-3-Hydroxy-3-methylglutaryl-CoA => (R)-Mevalonate. (R)-Mevalonate + CoA + 2 NADP+ <=> (S)-3-Hydroxy-3-methylglutaryl-CoA + 2 NADPH + 2 H+ (R02082, EC 1.1.1.34). Catalysed by hydroxymethylglutaryl-CoA reductase (NADPH): X802_08090.
4) (R)-Mevalonate => (R)-5-Phosphomevalonate. ATP + (R)-Mevalonate <=> ADP + (R)-5-Phosphomevalonate (R02245, EC 2.7.1.36). Catalysed by mevalonate kinase: X802_01555.
5) (R)-5-Phosphomevalonate => trans-Anhydromevalonate 5-phosphate. (R)-5-Phosphomevalonate <=> trans-Anhydromevalonate 5-phosphate + H2O (R12894, EC 4.2.1.182). Catalysed by phosphomecalonate degydratase small subunit: X802_08770; phosphomecalonate degydratase large subunit: X802_08765.
6) trans-Anhydromevalonate 5-phosphate => Isopentenyl phosphate. trans-Anhydromevalonate 5-phosphate <=> Isopentenyl phosphate + CO2 (R12895, EC 4.1.1.126). Catalysed by flavin prenyltransferase: X802_08820; anhydromevalonate phosphate decarboxylase: X802_01205.
7) From the product of step 3: (R)-Mevalonate => (R)-Mevalonate 3-phosphate. Reaction R10779. No gene is listed for this step.
8) (R)-Mevalonate 3-phosphate => (R)-Mevalonate 3,5-bisphosphate. Reaction R10780. No gene is listed for this step.
9) (R)-Mevalonate 3,5-bisphosphate => Isopentenyl phosphate. Reaction R10781. No gene is listed for this step.
10) Isopentenyl phosphate => Isopentenyl diphosphate. ATP + Isopentenyl phosphate <=> ADP + Isopentenyl diphosphate (R10093, EC 2.7.4.26). Catalysed by isopentenyl phosphate kinase: X802_01560.
11) Isopentenyl diphosphate <=> Dimethylallyl diphosphate (R01123, EC 5.3.3.2). Catalysed by isopentenyl-diphosphate Delta-isomerase: X802_02500.

## C10-C20 isoprenoid biosynthesis, bacteria (module M00364, complete in this genome)
1) Dimethylallyl diphosphate + Isopentenyl diphosphate => Geranyl diphosphate. Dimethylallyl diphosphate + Isopentenyl diphosphate <=> Diphosphate + Geranyl diphosphate (R01658, EC 2.5.1.1). Catalysed by geranylgeranyl diphosphate synthase, type I: X802_02510.
2) Geranyl diphosphate + Isopentenyl diphosphate => trans,trans-Farnesyl diphosphate. Geranyl diphosphate + Isopentenyl diphosphate <=> Diphosphate + trans,trans-Farnesyl diphosphate (R02003, EC 2.5.1.10). Catalysed by geranylgeranyl diphosphate synthase, type I: X802_02510.
3) trans,trans-Farnesyl diphosphate + Isopentenyl diphosphate => Geranylgeranyl diphosphate. trans,trans-Farnesyl diphosphate + Isopentenyl diphosphate <=> Diphosphate + Geranylgeranyl diphosphate (R02061, EC 2.5.1.29). Catalysed by geranylgeranyl diphosphate synthase, type I: X802_02510.

## Further reactions
Geranylgeranyl diphosphate => tritrans,heptacis-Undecaprenyl diphosphate. Geranylgeranyl diphosphate + 7 Isopentenyl diphosphate <=> 7 Diphosphate + tritrans,heptacis-Undecaprenyl diphosphate (R09730, EC 2.5.1.89). Catalysed by tritrans,polycis-undecaprenyl-diphosphate synthase [geranylgeranyl-diphosphate specific]: X802_06815.

## Modules complete in this genome
C10-C20 isoprenoid biosynthesis, bacteria (M00364)
C10-C20 isoprenoid biosynthesis, archaea (M00365)
C5 isoprenoid biosynthesis, mevalonate pathway, archaea (M00849)
